Pathway: beta-Lactam resistance - Tissierella sp. MB52-C2
KEGG pathway tiz01501
Organism: Tissierella sp. MB52-C2 (Prokaryotes > Bacteria > other Bacillota > Tissierella)
Genes are placed on KEGG's reference pathway by orthology. The organism may not use every step.
Class: Human Diseases > Drug resistance: antimicrobial

## Interactions and regulation (reference wiring, genes placed by orthology)
* beta-Lactam antibiotics inhibits RBU61_10800 [mrcA], RBU61_09825 [mrdA]/RBU61_11385 [mrdA] and RBU61_14490 [acrB].
* beta-Lactam antibiotics indirectly activates RBU61_00145 [oppA] group (RBU61_00145 [oppA], RBU61_04485 [oppA], RBU61_06105 [oppA], RBU61_14760 [oppA], RBU61_15280 [oppA], RBU61_16195 [oppA], RBU61_00150 [oppB], RBU61_04490 [oppB], RBU61_06110 [oppB], RBU61_14755 [oppB], RBU61_15285 [oppB], RBU61_16215 [oppB], RBU61_00155 [oppC], RBU61_04495 [oppC], RBU61_06115 [oppC], RBU61_14750 [oppC], RBU61_16210 [oppC], RBU61_00160 [oppD], RBU61_06120 [oppD], RBU61_14745 [oppD], RBU61_15295 [oppD], RBU61_16205 [oppD], RBU61_16335 [oppD], RBU61_00165 [oppF], RBU61_06125 [oppF], RBU61_14740 [oppF], RBU61_15300 [oppF], RBU61_16200 [oppF]).
* RBU61_00145 [oppA] group indirectly activates nagZ.
* nagZ indirectly inhibits RBU61_06795 [blaI]/RBU61_14615 [blaI].

## Genes
* nagZ (RBU61_09575): beta-N-acetylhexosaminidase [K01207; EC 3.2.1.52]
* RBU61_00145: peptide ABC transporter substrate-binding protein [K15580]
* RBU61_04485: peptide ABC transporter substrate-binding protein [K15580]
* RBU61_06105: ABC transporter substrate-binding protein [K15580]
* RBU61_14760: peptide ABC transporter substrate-binding protein [K15580]
* RBU61_15280: peptide ABC transporter substrate-binding protein [K15580]
* RBU61_16195: peptide ABC transporter substrate-binding protein [K15580]
* RBU61_00150: ABC transporter permease [K15581]
* RBU61_04490: ABC transporter permease [K15581]
* RBU61_06110: ABC transporter permease [K15581]
* RBU61_14755: ABC transporter permease [K15581]
* RBU61_15285: ABC transporter permease [K15581]
* RBU61_16215: ABC transporter permease [K15581]
* RBU61_00155: ABC transporter permease [K15582]
* RBU61_04495: ABC transporter permease [K15582]
* RBU61_06115: ABC transporter permease [K15582]
* RBU61_14750: ABC transporter permease [K15582]
* RBU61_16210: ABC transporter permease [K15582]
* RBU61_00160: ABC transporter ATP-binding protein [K15583]
* RBU61_06120: ABC transporter ATP-binding protein [K15583]
* RBU61_14745: ABC transporter ATP-binding protein [K15583]
* RBU61_15295: ABC transporter ATP-binding protein [K15583]
* RBU61_16205: ABC transporter ATP-binding protein [K15583]
* RBU61_16335: ABC transporter ATP-binding protein [K15583]
* RBU61_00165: ATP-binding cassette domain-containing protein [K10823]
* RBU61_06125: ATP-binding cassette domain-containing protein [K10823]
* RBU61_14740: ATP-binding cassette domain-containing protein [K10823]
* RBU61_15300: ATP-binding cassette domain-containing protein [K10823]
* RBU61_16200: ATP-binding cassette domain-containing protein [K10823]
* RBU61_06795: BlaI/MecI/CopY family transcriptional regulator [K02171]
* RBU61_14615: BlaI/MecI/CopY family transcriptional regulator [K02171]
* RBU61_14490: efflux RND transporter permease subunit [K18138]
* RBU61_10800: PBP1A family penicillin-binding protein [K05366; EC 2.4.99.28, 3.4.16.4]
* RBU61_09825: penicillin-binding protein 2 [K05515; EC 3.4.16.4]
* RBU61_11385: penicillin-binding transpeptidase domain-containing protein [K05515; EC 3.4.16.4]
